Organism: Elaeis guineensis
Source: MapMan bin assignment (PLAZA 5.0)

Component (2):
p5.00_sc02046_p0001, p5.00_sc00060_p0142

Glutaminase component (1):
p5.00_sc00019_p0259

MapMan bin: Coenzyme metabolism > pyridoxalphosphate biosynthesis > pyridoxal 5'-phosphate synthase complex
Identifier: 7.7.1
Parent bin: Coenzyme metabolism > pyridoxalphosphate biosynthesis
Child terms with annotated genes: Coenzyme metabolism > pyridoxalphosphate biosynthesis > pyridoxal 5'-phosphate synthase complex > synthase component (2); Coenzyme metabolism > pyridoxalphosphate biosynthesis > pyridoxal 5'-phosphate synthase complex > glutaminase component (1)
